alpha-Linolenic acid metabolism - Acropora digitifera (stony coral)
KEGG pathway adf00592
Organism: Acropora digitifera (stony coral) (Eukaryotes > Animals > other Eumetazoa > Cnidarians)
Projected from a reference pathway through KEGG orthologs, so not all of it need apply to this organism.
Class: Metabolism > Lipid metabolism

Reactions
* OPC8-CoA => trans-2-Enoyl-OPC8-CoA. OPC8-CoA + FAD <=> trans-2-Enoyl-OPC8-CoA + FADH2 (R07888, EC 1.3.3.6). Catalysed by acyl-CoA oxidase: 107337959, 107338856, 107341705, 107351770.
* OPC6-CoA => trans-2-Enoyl-OPC6-CoA. OPC6-CoA + FAD <=> trans-2-Enoyl-OPC6-CoA + FADH2 (R07892, EC 1.3.3.6). Catalysed by acyl-CoA oxidase: 107337959, 107338856, 107341705, 107351770.
* OPC4-CoA => trans-2-Enoyl-OPC4-CoA. OPC4-CoA + FAD <=> trans-2-Enoyl-OPC4-CoA + FADH2 (R07896, EC 1.3.3.6). Catalysed by acyl-CoA oxidase: 107337959, 107338856, 107341705, 107351770.
* Phosphatidylcholine => (9Z,12Z,15Z)-Octadecatrienoic acid. Phosphatidylcholine + H2O <=> 1-Acyl-sn-glycero-3-phosphocholine + (9Z,12Z,15Z)-Octadecatrienoic acid (R07859, EC 3.1.1.4). Catalysed by secretory phospholipase A2: 107329931, 107330135, 107335836, 107336250, 107336251, 107336253, 107339907, 107346309, 107358655; cytosolic phospholipase A2: 107347297, 107353255.
